# RNA processing > RNA modification > thiolation > CTU1-URM1 pathway > CTU1-CTU2 tRNA thiouridylase complex > component CTU2

Organism: Setaria italica
Source: MapMan bin assignment (PLAZA 5.0)

Genes assigned to this bin (1):
- Seita.3G370400

Identifier: 16.5.5.1.4.2
Parent bin: RNA processing > RNA modification > thiolation > CTU1-URM1 pathway > CTU1-CTU2 tRNA thiouridylase complex
